# redox > misc;Co-factor and vitamine metabolism > thiamine

Organism: Chlamydomonas reinhardtii
Source: MapMan bin assignment (MapMan 3, JGI v5.5)

Genes assigned to this bin (1):
- CHLRE_01g056331v5 (uncharacterized protein)

Parent bin: redox > misc;Co-factor and vitamine metabolism
